2763659.3 (emmamglass/ProbioticsAndWomensHealth): genome-scale metabolic model of Fumia xinanensis
File 2763659.3.sbml in the GitHub repository emmamglass/ProbioticsAndWomensHealth.

The model has 982 reactions, 1015 metabolites and 804 genes. Metabolites by compartment: cytosol 966, extracellular 49.
The model file names no subsystems; reactions are grouped by the subsystem or pathway that their identifiers have in BiGG, VMH, KEGG or MetaCyc, so a group may be only a fragment of its pathway.

Subsystems (reactions, genes):
- Reactions with no subsystem: 99, 128
- Purine metabolism: 68, 75
- Pyrimidine metabolism: 59, 48
- Exchange and demand reactions: 50, 0
- Transport: 41, 0
- Porphyrin and chlorophyll metabolism: 40, 43
- Fatty acid biosynthesis: 35, 15
- Glycolysis / Gluconeogenesis: 25, 45
- Amino sugar and nucleotide sugar metabolism: 22, 41
- Arginine and proline metabolism: 21, 21
- Galactose metabolism: 20, 23
- Glycerophospholipid metabolism: 20, 21
- Cysteine and methionine metabolism: 19, 25
- Phenylalanine, tyrosine and tryptophan biosynthesis: 18, 24
- Valine, leucine and isoleucine biosynthesis: 17, 12
- Glycine, serine and threonine metabolism: 17, 20
- Nicotinate and nicotinamide metabolism: 15, 17
- Pentose phosphate pathway: 15, 23
- Lysine biosynthesis: 13, 18
- Pantothenate and CoA biosynthesis: 13, 15
- Ubiquinone and other terpenoid-quinone biosynthesis: 13, 12
- Methane metabolism: 12, 17
- Starch and sucrose metabolism: 12, 14
- Alanine, aspartate and glutamate metabolism: 12, 26
- Terpenoid backbone biosynthesis: 12, 15
- Vitamin B6 metabolism: 12, 10
- Histidine metabolism: 11, 15
- Fructose and mannose metabolism: 10, 12
- Tryptophan metabolism: 10, 7
- Phenylalanine metabolism: 9, 10
- Pyruvate metabolism: 9, 20
- Valine, leucine and isoleucine degradation: 9, 4
- Glycerolipid metabolism: 8, 9
- Pentose and glucuronate interconversions: 8, 8
- Propanoate metabolism: 8, 9
- One carbon pool by folate: 8, 11
- Peptidoglycan biosynthesis: 8, 11
- Citrate cycle (TCA cycle): 8, 8
- Folate biosynthesis: 8, 10
- Drug metabolism - other enzymes: 7, 13
- Selenocompound metabolism: 6, 14
- Nitrogen metabolism: 6, 12
- Butanoate metabolism: 6, 4
- Glucosinolate biosynthesis: 6, 1
- Glyoxylate and dicarboxylate metabolism: 6, 11
- Chlorocyclohexane and chlorobenzene degradation: 6, 2
- Benzoate degradation: 6, 6
- Glutathione metabolism: 4, 3
- Sphingolipid metabolism: 4, 17
- Inositol phosphate metabolism: 4, 21
- Lipopolysaccharide biosynthesis: 4, 3
- Cyanoamino acid metabolism: 4, 3
- Riboflavin metabolism: 4, 8
- Aminobenzoate degradation: 4, 6
- D-Alanine metabolism: 4, 8
- Thiamine metabolism: 4, 5
- Tyrosine metabolism: 4, 3
- Streptomycin biosynthesis: 3, 18
- Chloroalkane and chloroalkene degradation: 3, 3
- Biotin metabolism: 3, 4
- D-Glutamine and D-glutamate metabolism: 2, 2
- Carbon fixation in photosynthetic organisms: 2, 4
- Phosphonate and phosphinate metabolism: 2, 3
- N-Glycan biosynthesis: 2, 2
- Styrene degradation: 2, 3
- Fatty Acid Degradation: 2, 3
- Limonene and pinene degradation: 2, 3
- Ascorbate and aldarate metabolism: 2, 2
- Aminoacyl-tRNA biosynthesis: 2, 5
- Caprolactam degradation: 2, 3
- Butirosin and neomycin biosynthesis: 2, 2
- Sulfur metabolism: 2, 3
- Carbon fixation pathways in prokaryotes: 2, 1
- Fluorobenzoate degradation: 2, 1
- Toluene degradation: 2, 1
- Naphthalene degradation: 2, 2
- Taurine and hypotaurine metabolism: 2, 2
- archaetidylserine and archaetidylethanolamine biosynthesis: 2, 0
- Glycosphingolipid biosynthesis - ganglio series: 1, 16
- molybdenum cofactor biosynthesis: 1, 3
- Steroid hormone biosynthesis: 1, 2
- glycerol degradation V: 1, 2
- superpathway of seleno-compound metabolism: 1, 2
- lactose degradation II: 1, 11
- Phenylpropanoid biosynthesis: 1, 2
- beta-Alanine metabolism: 1, 1
- Biosynthesis of unsaturated fatty acids: 1, 4
- Biosynthesis of ansamycins: 1, 3
- Polycyclic aromatic hydrocarbon degradation: 1, 1
- mannosylfructose biosynthesis: 1, 1
- cyanate degradation: 1, 3
- Penicillin and cephalosporin biosynthesis: 1, 1
- beta-alanine biosynthesis II: 1, 1
- Ether lipid metabolism: 1, 2
- Steroid degradation: 1, 1
- D-Arginine and D-ornithine metabolism: 1, 1
- vancomycin resistance I: 1, 1
- indole-3-acetate degradation: 1, 0
- Bisphenol degradation: 1, 0
- superpathway of branched chain amino acid biosynthesis: 1, 0
- assimilatory sulfate reduction II: 1, 0
- enterobacterial common antigen biosynthesis: 1, 0
- 4-aminophenol degradation: 1, 0
- L-lysine biosynthesis I: 1, 0
- L-methionine biosynthesis IV (archaea): 1, 0
- rubber biosynthesis: 1, 0
- iron reduction and absorption: 1, 0
- nitrate reduction I (denitrification): 1, 0
- poly(ribitol phosphate) wall teichoic acid biosynthesis I (B. subtilis): 1, 0
- oleoresin monoterpene volatiles biosynthesis: 1, 0
- Monoterpenoid biosynthesis: 1, 0
- nitrogen fixation I (ferredoxin): 1, 0

Biomass reaction Biomass Reaction: 0.4 Protein biosynthesis + 0.15 RNA transcription + 0.05 DNA replication + 0.05 Lipid + 0.2 Cell Wall polymer + 0.2 Cofactor Pool + 20 H2O + 20 ATP => Biomass + 20 ADP + 20 Phosphate